L-proline biosynthesis in Kribbella shirazensis

Class: Amino-acid biosynthesis. Proteins placed by automatic annotation (unreviewed entries).

Sub-pathway: L-glutamate 5-semialdehyde from L-glutamate
Step 1 of 2: glutamate 5-kinase (EC 2.7.2.11). Genes: proB (BJY22_006822, A0A7X5VH50)
  L-glutamate + ATP = L-glutamyl 5-phosphate + ADP [RHEA:14877]
Step 2 of 2: glutamate-5-semialdehyde dehydrogenase (EC 1.2.1.41). Genes: proA (BJY22_006821, A0A7X5VH24)
  L-glutamate 5-semialdehyde + phosphate + NADP(+) = L-glutamyl 5-phosphate + NADPH + H(+) [RHEA:19541]

Sub-pathway: L-proline from L-glutamate 5-semialdehyde
Step 1 of 1: pyrroline-5-carboxylate reductase (EC 1.5.1.2). Genes: proC (BJY22_001913, A0A7X5ZZH4)
  L-proline + NADP(+) = (S)-1-pyrroline-5-carboxylate + NADPH + 2 H(+) [RHEA:14109]
  L-proline + NAD(+) = (S)-1-pyrroline-5-carboxylate + NADH + 2 H(+) [RHEA:14105]
